A KEGG organism pathway
Organism: Bartonella harrusi (Prokaryotes > Bacteria > Alphaproteobacteria > Bartonella)
Projected from a reference pathway through KEGG orthologs, so not all of it need apply to this organism.
Only part of this genome's gene assignments is listed here.

Genes
sodC (NMK50_05465): superoxide dismutase, Cu-Zn family [K04565; EC 1.15.1.1]

The pathway described above: Peroxisome - Bartonella harrusi
KEGG pathway bhar04146
Class: Cellular Processes > Transport and catabolism

Peroxisomes are essential organelles that play a key role in redox signalling and lipid homeostasis. They contribute to many crucial metabolic processes such as fatty acid oxidation, biosynthesis of ether lipids and free radical detoxification. The biogenesis of peroxisomes starts with the early peroxins PEX3, PEX16 and PEX19 and proceeds via several steps. The import of membrane proteins into peroxisomes needs PEX19 for recognition, targeting and insertion via docking at PEX3. Matrix proteins in the cytosol are recognized by peroxisomal targeting signals (PTS) and transported to the docking complex at the peroxisomal membrane. Peroxisomes' deficiencies lead to severe and often fatal inherited peroxisomal disorders (PD). PDs are usually classified in two groups. The first group is disorders of peroxisome biogenesis which include Zellweger syndrome, and the second group is single peroxisomal enzyme deficiencies.
